Organism: Theobroma cacao
Source: PlantRegMap
Method: promoter scan with the factor's binding motif, no further support

Genes with the motif in their promoter (165):
Thecc1EG000282, Thecc1EG000283, Thecc1EG000362, Thecc1EG000370, Thecc1EG000644, Thecc1EG000668, Thecc1EG001140, Thecc1EG001809, Thecc1EG002157, Thecc1EG002619, Thecc1EG003100, Thecc1EG004162, Thecc1EG004357, Thecc1EG004517, Thecc1EG004558, Thecc1EG004703, Thecc1EG004704, Thecc1EG004821, Thecc1EG005180, Thecc1EG005362, Thecc1EG005486, Thecc1EG005487, Thecc1EG005533, Thecc1EG005717, Thecc1EG006167,
Thecc1EG006443, Thecc1EG006603, Thecc1EG006641, Thecc1EG006642, Thecc1EG006713, Thecc1EG006853, Thecc1EG006884, Thecc1EG007224, Thecc1EG007374, Thecc1EG007752, Thecc1EG007829, Thecc1EG008377, Thecc1EG009695, Thecc1EG010247, Thecc1EG011324, Thecc1EG013070, Thecc1EG013845, Thecc1EG013988, Thecc1EG014204, Thecc1EG014225, Thecc1EG014767, Thecc1EG015180, Thecc1EG015541, Thecc1EG015692, Thecc1EG015693,
Thecc1EG015922, Thecc1EG016300, Thecc1EG016301, Thecc1EG016325, Thecc1EG016330, Thecc1EG016374, Thecc1EG016375, Thecc1EG016408, Thecc1EG016417, Thecc1EG016916, Thecc1EG017284, Thecc1EG017287, Thecc1EG017906, Thecc1EG018447, Thecc1EG019325, Thecc1EG019657, Thecc1EG019698, Thecc1EG019815, Thecc1EG019838, Thecc1EG019981, Thecc1EG020258, Thecc1EG020761, Thecc1EG020892, Thecc1EG021300, Thecc1EG021894,
Thecc1EG022298, Thecc1EG022904, Thecc1EG023150, Thecc1EG023529, Thecc1EG023871, Thecc1EG023962, Thecc1EG024189, Thecc1EG024843, Thecc1EG025338, Thecc1EG026271, Thecc1EG026450, Thecc1EG026965, Thecc1EG026984, Thecc1EG027704, Thecc1EG028804, Thecc1EG028984, Thecc1EG029099, Thecc1EG029480, Thecc1EG029544, Thecc1EG029917, Thecc1EG030010, Thecc1EG030303, Thecc1EG030474, Thecc1EG030551, Thecc1EG030726,
Thecc1EG031138, Thecc1EG031354, Thecc1EG031662, Thecc1EG031702, Thecc1EG031708, Thecc1EG031723, Thecc1EG032736, Thecc1EG033298, Thecc1EG034284, Thecc1EG034293, Thecc1EG034339, Thecc1EG034484, Thecc1EG034612, Thecc1EG034718, Thecc1EG034805, Thecc1EG034907, Thecc1EG034981, Thecc1EG035168, Thecc1EG035180, Thecc1EG035449, Thecc1EG035450, Thecc1EG035584, Thecc1EG036011, Thecc1EG036418, Thecc1EG036961,
Thecc1EG036963, Thecc1EG037121, Thecc1EG037342, Thecc1EG037566, Thecc1EG037567, Thecc1EG038304, Thecc1EG038599, Thecc1EG038736, Thecc1EG038737, Thecc1EG039855, Thecc1EG040332, Thecc1EG040521, Thecc1EG040806, Thecc1EG040883, Thecc1EG041470, Thecc1EG041604, Thecc1EG041648, Thecc1EG041794, Thecc1EG041795, Thecc1EG042103, Thecc1EG042164, Thecc1EG042235, Thecc1EG042614, Thecc1EG042727, Thecc1EG042856,
Thecc1EG043003, Thecc1EG043020, Thecc1EG044581, Thecc1EG044748, Thecc1EG045505, Thecc1EG045538, Thecc1EG045716, Thecc1EG046230, Thecc1EG046231, Thecc1EG046370, Thecc1EG046376, Thecc1EG046859, Thecc1EG046894, Thecc1EG047022, Thecc1EG047034

Regulon: Thecc1EG044611 targets
